L-methionine biosynthesis via salvage pathway in Enteroscipio rubneri

Class: Amino-acid biosynthesis. Proteins placed by automatic annotation (unreviewed entries).

Sub-pathway: L-methionine from S-methyl-5-thio-alpha-D-ribose 1-phosphate
Step 1 of 6: S-methyl-5-thioribose-1-phosphate isomerase (EC 5.3.1.23). Genes: mtnA (C2L71_11520, A0A2K2U995)
  5-(methylsulfanyl)-alpha-D-ribose 1-phosphate = 5-(methylsulfanyl)-D-ribulose 1-phosphate [RHEA:19989]
